AGORA2 Dyadobacter fermentans DSM 18053: Tryptophan metabolism
Organism: Dyadobacter fermentans DSM 18053
15 reactions and 18 genes.

reaction | equation | compartment | EC | gene rule | PMID
5HLTDL: 5-Hydroxy-L-Tryptophan Decarboxy-Lyase | 5-hydroxy-L-tryptophan + H+ → CO2 + Serotonin | cytosol | 4.1.1.28 | g.1690.peg.3226 | -
5HXKYNDCL: 5-Hydroxykynurenamine Decarboxy-Lyase | 5-hydroxykynurenine + H+ → 5-Hydroxykynurenamine + CO2 | cytosol | 4.1.1.28 | g.1690.peg.3226 | -
ACACT1r: Acetyl Coenzyme A C-Acetyltransferase | 2 Acetyl-CoA ⇌ Acetoacetyl-CoA + CoA | cytosol | 2.3.1.9 | g.1690.peg.2616 or (g.1690.peg.2616 or g.1690.peg.1945) | -
ANS: anthranilate synthase | chorismate + L-glutamine → anthranilate + L-glutamate + H+ + Pyruvate | cytosol | 4.1.3.27 | 471854.5.3904_1.peg or 471854.5.3905_2.peg | -
ANPRT: anthranilate phosphoribosyltransferase | anthranilate + 5-Phospho-alpha-D-ribose 1-diphosphate → Diphosphate + N-(5-Phospho-D-ribosyl)anthranilate | cytosol | 2.4.2.18 | 471854.5.3906_5.peg | -
PRAI: phosphoribosylanthranilate isomerase | N-(5-Phospho-D-ribosyl)anthranilate ⇌ 1-(2-Carboxyphenylamino)-1-deoxy-D-ribulose 5-phosphate | cytosol | 5.3.1.24 | 471854.5.2913_6.peg or 471854.5.3908_6.peg | -
IGPS: indole-3-glycerol-phosphate synthase | 1-(2-Carboxyphenylamino)-1-deoxy-D-ribulose 5-phosphate + H+ → C-(3-Indolyl)-glycerol 3-phosphate + CO2 + H2O | cytosol | 4.1.1.48 | 471854.5.3907_9.peg | -
TRPS1: tryptophan synthase (indoleglycerol phosphate) | C-(3-Indolyl)-glycerol 3-phosphate + L-serine → Glyceraldehyde 3-phosphate + H2O + L-tryptophan | cytosol | 4.2.1.20 | 471854.5.3909_11.peg or 471854.5.3912_10.peg | -
LTDCL: L-Tryptophan Decarboxy-Lyase | H+ + L-tryptophan → CO2 + Tryptamine | cytosol | 4.1.1.28 | g.1690.peg.85 or g.1690.peg.3226 | -
L_TRPCOO: Tryptophan 2-monooxygenase | O2 + L-tryptophan → CO2 + H2O + Indole-3-acetamide | cytosol | 1.13.12.3 | g.1690.peg.610 | -
TRPAS2: Tryptophanase (L-tryptophan) | H2O + L-tryptophan ⇌ Indole + Ammonium + Pyruvate | cytosol | 4.1.99.1 | - | -
TRPS2: tryptophan synthase (indole) | Indole + L-serine → H2O + L-tryptophan | cytosol | 4.2.1.122, 4.2.1.20 | 471854.4.peg.272 or 471854.4.peg.275 | -
TRPS3: tryptophan synthase (indoleglycerol phosphate) | C-(3-Indolyl)-glycerol 3-phosphate → Glyceraldehyde 3-phosphate + Indole | cytosol | 4.1.2.8, 4.2.1.20 | 471854.4.peg.272 or 471854.4.peg.275 | -
ANS2: anthranilate synthase 2 | chorismate + Ammonium → anthranilate + H2O + H+ + Pyruvate | cytosol | 4.1.3.27 | 471854.4.peg.279 or 471854.4.peg.280 | -
FKYNH: N-Formyl-L-Kynurenine Amidohydrolase | N-formyl-L-kynurenine + H2O → L-kynurenine + Formate + H+ | cytosol | 3.5.1.9 | g.1690.peg.1471 | -